Organism: Ziziphus jujuba
Source: PlantRegMap
Method: promoter motif matches that lie in conserved elements or pass the FunTFBS conservation filter

Targets with a functional binding site (FunTFBS) (28):
LOC107405571 LOC107433056 LOC107423431 LOC107417971 LOC107419004 LOC107430687 LOC107409360 LOC107417905 LOC107433684 LOC107405000 LOC107433408 LOC107427655 LOC107413196 LOC107415548 LOC107428642 LOC107413154 LOC107435118 LOC107408147 LOC107406256 LOC107434425 LOC107422864 LOC107423094 LOC107419686 LOC107424873 LOC107417359
LOC107411214 LOC107405725 LOC107404213

Targets with a motif in a conserved element (250):
LOC107403617, LOC107403721, LOC107403752, LOC107403953, LOC107403979, LOC107403989, LOC107404311, LOC107404642, LOC107404648, LOC107404715, LOC107404772, LOC107404837, LOC107404956, LOC107405163, LOC107405420, LOC107405662, LOC107405752, LOC107405763, LOC107405863, LOC107406067, LOC107406079, LOC107406266, LOC107406305, LOC107406804, LOC107406932,
LOC107406993, LOC107407071, LOC107407231, LOC107407271, LOC107407303, LOC107407430, LOC107407431, LOC107407453, LOC107407472, LOC107407660, LOC107407667, LOC107408013, LOC107409091, LOC107410275, LOC107410289, LOC107410677, LOC107410803, LOC107410922, LOC107410932, LOC107411059, LOC107411061, LOC107411270, LOC107411355, LOC107411504, LOC107411586,
LOC107411706, LOC107411746, LOC107411810, LOC107411978, LOC107411992, LOC107412012, LOC107412094, LOC107412102, LOC107412199, LOC107412277, LOC107412471, LOC107412730, LOC107412866, LOC107412879, LOC107412940, LOC107412942, LOC107413600, LOC107413685, LOC107413687, LOC107413708, LOC107413744, LOC107413992, LOC107414001, LOC107414358, LOC107414540,
LOC107414708, LOC107414998, LOC107415068, LOC107415071, LOC107415143, LOC107415153, LOC107415194, LOC107415475, LOC107415540, LOC107415549, LOC107415554, LOC107415597, LOC107415758, LOC107415776, LOC107415929, LOC107415950, LOC107416163, LOC107416521, LOC107416662, LOC107416765, LOC107416839, LOC107416853, LOC107416997, LOC107417110, LOC107417277,
LOC107417303, LOC107417669, LOC107417767, LOC107417861, LOC107418165, LOC107418172, LOC107418173, LOC107418253, LOC107418362, LOC107418425, LOC107419014, LOC107419024, LOC107419123, LOC107419814, LOC107420012, LOC107420070, LOC107420083, LOC107420091, LOC107420111, LOC107420125, LOC107420131, LOC107420152, LOC107420173, LOC107420228, LOC107420757,
LOC107421231, LOC107421349, LOC107421445, LOC107421590, LOC107421732, LOC107421796, LOC107422191, LOC107422360, LOC107422640, LOC107422860, LOC107422861, LOC107423184, LOC107423307, LOC107423522, LOC107423566, LOC107423611, LOC107423630, LOC107423733, LOC107423762, LOC107423780, LOC107423789, LOC107423832, LOC107423860, LOC107423951, LOC107424016,
LOC107424379, LOC107424482, LOC107424539, LOC107424698, LOC107424766, LOC107424784, LOC107424992, LOC107425203, LOC107425238, LOC107425263, LOC107425266, LOC107425471, LOC107425621, LOC107425740, LOC107425820, LOC107425882, LOC107425967, LOC107426136, LOC107426214, LOC107426340, LOC107426624, LOC107426660, LOC107426726, LOC107426742, LOC107426779,
LOC107426801, LOC107426813, LOC107426938, LOC107426999, LOC107427173, LOC107427206, LOC107427715, LOC107427716, LOC107427830, LOC107428052, LOC107428068, LOC107428167, LOC107428187, LOC107428211, LOC107428229, LOC107428304, LOC107428337, LOC107428420, LOC107428481, LOC107428693, LOC107428741, LOC107429076, LOC107429439, LOC107429647, LOC107429657,
LOC107429830, LOC107429900, LOC107429914, LOC107430049, LOC107430322, LOC107430477, LOC107430702, LOC107430933, LOC107430958, LOC107431013, LOC107431031, LOC107431119, LOC107431311, LOC107431407, LOC107431559, LOC107431692, LOC107432098, LOC107432334, LOC107432337, LOC107432338, LOC107432355, LOC107432484, LOC107432690, LOC107432938, LOC107432958,
LOC107433000, LOC107433236, LOC107433249, LOC107433414, LOC107433537, LOC107433600, LOC107433653, LOC107433815, LOC107434615, LOC107434623, LOC107434820, LOC107434828, LOC107435000, LOC107435015, LOC107435091, LOC107435533, LOC107435578, LOC107435750, LOC107435807, LOC107435830, TRNAD-GUC, TRNAN-GUU, TRNAR-CCU, TRNAT-GGU, TRNAV-AAC

Regulon: LOC107424110 targets
